Bacterial secretion system - Echinicola soli
KEGG pathway echi03070
Organism: Echinicola soli (Prokaryotes > Bacteria > Bacteroidota > Echinicola)
Projected from a reference pathway through KEGG orthologs, so not all of it need apply to this organism.
Only part of this genome's gene assignments is listed here.
Class: Environmental Information Processing > Membrane transport

## Genes
- secA (FKX85_06825): preprotein translocase subunit SecA [K03070; EC 7.4.2.8]
- secE (FKX85_01315): preprotein translocase subunit SecE [K03073]
- secG (FKX85_11210): preprotein translocase subunit SecG [K03075]
- secY (FKX85_01150): preprotein translocase subunit SecY [K03076]
- FKX85_18040: signal recognition particle protein [K03106; EC 3.6.5.4]
- ftsY (FKX85_02525): fused signal recognition particle receptor [K03110]
- tatA (FKX85_19120): sec-independent protein translocase protein TatA [K03116]
- tatC (FKX85_04455): sec-independent protein translocase protein TatC [K03118]
- yajC (FKX85_08530): preprotein translocase subunit YajC [K03210]
- yidC (FKX85_11340): YidC/Oxa1 family membrane protein insertase [K03217]
- FKX85_21045: TolC family protein [K12340]
